RNA biosynthesis > RNA polymerase II-dependent transcription > transcription co-activation > MEDIATOR complex > other components
Sorghum bicolor, MapMan bin assignment (PLAZA 5.0)

Identifier: 15.3.4.4.5
Parent bin: RNA biosynthesis > RNA polymerase II-dependent transcription > transcription co-activation > MEDIATOR complex
Child terms with annotated genes: RNA biosynthesis > RNA polymerase II-dependent transcription > transcription co-activation > MEDIATOR complex > other components > component MED25 (3); RNA biosynthesis > RNA polymerase II-dependent transcription > transcription co-activation > MEDIATOR complex > other components > component MED26 (3); RNA biosynthesis > RNA polymerase II-dependent transcription > transcription co-activation > MEDIATOR complex > other components > component MED34 (1)

RNA biosynthesis > RNA polymerase II-dependent transcription > transcription co-activation > MEDIATOR complex > other components > component MED25 (3):
- LOC110432905 (mediator of RNA polymerase II transcription subunit 25)
- LOC8069947 (serine/threonine-protein kinase RIPK)
- LOC8070213 (uncharacterized LOC8070213)

RNA biosynthesis > RNA polymerase II-dependent transcription > transcription co-activation > MEDIATOR complex > other components > component MED26 (3):
LOC110430301, LOC8073096, LOC8082605

RNA biosynthesis > RNA polymerase II-dependent transcription > transcription co-activation > MEDIATOR complex > other components > component MED34 (1):
LOC8083623
